# Other glycan degradation - Providencia vermicola
KEGG pathway pvc00511
Organism: Providencia vermicola (Prokaryotes > Bacteria > Enterobacteria > Providencia)
The steps and any description are KEGG's general ones. This genome's genes are matched to them by orthology.
Class: Metabolism > Glycan biosynthesis and metabolism

Genes:
* G3341_04785: family 20 glycosylhydrolase [K12373; EC 3.2.1.52]
* G3341_14225: family 20 glycosylhydrolase [K12373; EC 3.2.1.52]
